# Arginine and proline metabolism - Ezakiella coagulans
KEGG pathway ecou00330
Organism: Ezakiella coagulans (Prokaryotes > Bacteria > other Bacillota > Ezakiella)
Genes are placed on KEGG's reference pathway by orthology. The organism may not use every step.
Class: Metabolism > Amino acid metabolism

Reactions:
  L-Arginine => Agmatine. L-Arginine <=> Agmatine + CO2 (R00566, EC 4.1.1.19). Catalysed by arginine decarboxylase: M1R54_04500.
  N4-Acetylaminobutanal => 4-Acetamidobutanoate. N4-Acetylaminobutanal + NAD+ + H2O <=> 4-Acetamidobutanoate + NADH + H+ (R05050, EC 1.2.1.3). Catalysed by aldehyde dehydrogenase (NAD+): M1R54_04545.
  4-Aminobutyraldehyde => 4-Aminobutanoate. 4-Aminobutyraldehyde + NADP+ + H2O <=> 4-Aminobutanoate + NADPH + H+ (R01986, EC 1.2.1.3). Catalysed by aldehyde dehydrogenase (NAD+): M1R54_04545.
  4-Aminobutyraldehyde => 4-Aminobutanoate. 4-Aminobutyraldehyde + NAD+ + H2O <=> 4-Aminobutanoate + NADH + H+ (R02549, EC 1.2.1.3). Catalysed by aldehyde dehydrogenase (NAD+): M1R54_04545.
  Putrescine => N-Acetylputrescine. Acetyl-CoA + Putrescine <=> CoA + N-Acetylputrescine (R01154, EC 2.3.1.57). Catalysed by diamine N-acetyltransferase: M1R54_09360.
  Peptide => L-Proline. Peptide + H2O <=> L-Proline + Peptide (R00135, EC 3.4.11.5). Catalysed by proline iminopeptidase: pip (M1R54_05865).

Other genes on the map:
  M1R54_03700: hypothetical protein [K28013; EC 4.3.1.12]
  M1R54_03705: fused N-dimethylarginine dimethylaminohydrolase/saccharopine dehydrogenase domain-containing protein [K28013; EC 4.3.1.12]
